Murein Biosynthesis in Borrelia miyamotoi LB 2001
Subsystem of EMBL GEMs Borrelia miyamotoi LB 2001, a genome-scale metabolic model of Borrelia miyamotoi LB 2001. It holds 11 reactions and 3 genes.
The model file names no subsystems; reactions are grouped by the subsystem or pathway that their identifiers have in BiGG, VMH, KEGG or MetaCyc, so a group may be only a fragment of its pathway.

reaction | equation | compartment | EC | gene rule | PMID
MDDCP5pp: Murein D,D-carboxypeptidase (murein5p3p) (periplasm) | H2O + Two linked disacharide pentapeptide and tripeptide murein units (uncrosslinked, middle of chain) → D-Alanine + Two linked disacharide tetrapeptide and tripeptide murein units (uncrosslinked, middle of chain) | periplasm | 3.4.16.4 | WP_020954967.1 | -
MPTG: Murein polymerizing transglycosylase | 2 Undecaprenyl-diphospho-N-acetylmuramoyl-(N-acetylglucosamine)-L-ala-D-glu-meso-2,6-diaminopimeloyl-D-ala-D-ala [cytosol] → 2 H+ [cytosol] + 2 Undecaprenyl diphosphate [cytosol] + Two linked disacharide pentapeptide murein units (uncrosslinked, middle of chain) [periplasm] | several | - | WP_043867792.1 | -
MCTP1App: Murein crosslinking transpeptidase 1A:(A2pm->D-ala) (periplasm) | Two linked disacharide pentapeptide murein units (uncrosslinked, middle of chain) → D-Alanine + Two disacharide linked murein units, pentapeptide crosslinked tetrapeptide (A2pm->D-ala) (middle of chain) | periplasm | - | WP_020955079.1 | -
MDDCP1pp: Murein D,D-carboxypeptidase (murein5px4p) (periplasm) | H2O + Two disacharide linked murein units, pentapeptide crosslinked tetrapeptide (A2pm->D-ala) (middle of chain) → D-Alanine + Two disacharide linked murein units, tetrapeptide corsslinked tetrapeptide (A2pm->D-ala) (middle of chain) | periplasm | 3.4.16.4 | WP_020954967.1 | -
MCTP1Bpp: Murein crosslinking transpeptidase 1B:(A2pm->A2pm) (periplasm) | Two linked disacharide pentapeptide murein units (uncrosslinked, middle of chain) → D-Alanyl-D-alanine + Two disacharide linked murein units, pentapeptide corsslinked tripeptide (A2pm->A2pm) (middle of chain) | periplasm | - | WP_020955079.1 | -
MLDCP3App: Murein L,D-carboxypeptidase (murein5px3p) (periplasm) | H2O + Two disacharide linked murein units, pentapeptide corsslinked tripeptide (A2pm->A2pm) (middle of chain) → D-Alanyl-D-alanine + Two disacharide linked murein units, tripeptide crosslinked tripeptide (A2pm->A2pm) (middle of chain) | periplasm | 3.4.17.13 | - | -
MDDCP3pp: Murein D,D-carboxypeptidase (murein5p5p) (periplasm) | H2O + Two linked disacharide pentapeptide murein units (uncrosslinked, middle of chain) → D-Alanine + Two linked disacharide pentapeptide and tetrapeptide murein units (uncrosslinked, middle of chain) | periplasm | 3.4.16.4 | WP_020954967.1 | -
MDDCP4pp: Murein D,D-carboxypeptidase (murein5p4p) (periplasm) | H2O + Two linked disacharide pentapeptide and tetrapeptide murein units (uncrosslinked, middle of chain) → D-Alanine + Two linked disacharide tetrapeptide murein units (uncrosslinked, middle of chain) | periplasm | 3.4.16.4 | WP_020954967.1 | -
MPTG2: Murein polymerizing transglycosylase 2 (three linked units) | Undecaprenyl-diphospho-N-acetylmuramoyl-(N-acetylglucosamine)-L-ala-D-glu-meso-2,6-diaminopimeloyl-D-ala-D-ala [cytosol] + Two linked disacharide pentapeptide murein units (uncrosslinked, middle of chain) [periplasm] → H+ [cytosol] + Undecaprenyl diphosphate [cytosol] + Three linked disacharide pentapeptide murein units (uncrosslinked, middle of chain) [periplasm] | several | - | - | -
MCTP2App: Murein crosslinking transpeptidase 1A:(A2pm->D-ala) (periplasm) | Three linked disacharide pentapeptide murein units (uncrosslinked, middle of chain) → 2 D-Alanine + Three disacharide linked murein units (pentapeptide crosslinked tetrapeptide (A2pm->D-ala) tetrapeptide corsslinked tetrapeptide (A2pm->D-ala)) (middle of chain) | periplasm | - | WP_020955079.1 | -
MDDCP2pp: Murein D,D-carboxypeptidase (murein5px4px4p) (periplasm) | H2O + Three disacharide linked murein units (pentapeptide crosslinked tetrapeptide (A2pm->D-ala) tetrapeptide corsslinked tetrapeptide (A2pm->D-ala)) (middle of chain) → D-Alanine + Three disacharide linked murein units (tetrapeptide crosslinked tetrapeptide (A2pm->D-ala) & tetrapeptide corsslinked tetrapeptide (A2pm->D-ala)) (middle of chain) | periplasm | 3.4.16.4 | WP_020954967.1 | -